Menaquinone biosynthesis in Neoasaia chiangmaiensis NBRC 101099

Genome GCF_002005465.1 (Alphaproteobacteria); 5 of 12 orthologous groups present.

- MenH, 2-succinyl-6-hydroxy-2,4-cyclohexadiene-1-carboxylate synthase (COG0596; EC 4.2.99.20): A0U93_RS03860 (WP_077806181.1, 276 aa), A0U93_RS07625 (WP_077806812.1, 271 aa), A0U93_RS07915 (WP_077806864.1, 283 aa), A0U93_RS08070 (WP_077806897.1, 293 aa), A0U93_RS09695 (WP_077807164.1, 273 aa), A0U93_RS11355 (WP_077807443.1, 264 aa), A0U93_RS12275 (WP_077807595.1, 259 aa)
- MenE/FadK, O-succinylbenzoic acid-CoA ligase (COG0318; EC 6.2.1.26): A0U93_RS15305 (WP_245824955.1, 578 aa)
- FadM, 1,4-dihydroxy-2-naphthoyl-CoA hydrolase (COG0824; EC 3.1.2.28): A0U93_RS05015 (WP_077806375.1, 141 aa)
- Add, 6-amino-6-deoxyfutalosine deaminase (COG1816; EC 3.5.4.40): A0U93_RS12545 (WP_077808516.1, 518 aa)
- MtnN, Futalosine hydrolase (COG0775; EC 3.2.2.26): A0U93_RS11200 (WP_077807419.1, 482 aa), A0U93_RS12100 (WP_077807563.1, 208 aa)
Not found in this genome: MenF (COG1169), MenD (COG1165), MenC (COG1441), MenB (COG0447), MenA (COG1575), MqnA (COG1427), MqnD (COG2107)
